One subsystem of EMBL GEMs Comamonas kerstersii 8943, a genome-scale metabolic model of Comamonas kerstersii 8943: 5 reactions and 4 genes.
The model file names no subsystems; reactions are grouped by the subsystem or pathway that their identifiers have in BiGG, VMH, KEGG or MetaCyc, so a group may be only a fragment of its pathway.

1. 3-hydroxyacyl-CoA dehydratase (3-hydroxyisobutyryl-CoA) (mitochondria), EC 4.2.1.17
   H2O + 2-Methylprop-2-enoyl-CoA => (S)-3-Hydroxyisobutyryl-CoA  (cytosol)

2. 2 Methylprop 2 enoyl CoA  2 Methylbut 2 enoyl CoA, EC 4.2.1.17
   H2O + Trans-2-Methylbut-2-enoyl-CoA <=> (S)-3-Hydroxy-2-methylbutyryl-CoA  (cytosol)
   Genes: B5M06_RS11690 [WP_054066927_1]

3. 3 hydroxyacyl CoA dehydrogenase  2 Methylacetoacetyl CoA, EC 1.1.1.35
   NAD+ + (S)-3-Hydroxy-2-methylbutyryl-CoA <=> H+ + NADH + 2-Methyl-3-acetoacetyl-CoA  (cytosol)
   Genes: B5M06_RS03220 [WP_054066147_1]

4. 2-Methylacetyl-CoA thiolase, EC 2.3.1.9
   CoA + 2-Methyl-3-acetoacetyl-CoA => Acetyl-CoA + Propanoyl-CoA  (cytosol)
   Genes: B5M06_RS03210 [WP_054066149_1] or B5M06_RS14375 [WP_054067053_1]

5. 2-oxoisovalerate dehydrogenase (acylating; 3-methyl-2-oxopentanoate), EC 1.2.1.25
   (S)-3-Methyl-2-oxopentanoate + CoA + NAD+ => CO2 + NADH + 2-Methylbutanoyl-CoA  (cytosol)

Subsystem: Valine, leucine and isoleucine degradation